A KEGG organism pathway
Organism: Methylovorus glucosotrophus (Prokaryotes > Bacteria > Betaproteobacteria > Methylovorus)
Projected from a reference pathway through KEGG orthologs, so not all of it need apply to this organism.

## Reactions
Furfural => 2-Furoate. Furfural + H2O + Oxygen <=> 2-Furoate + Hydrogen peroxide (R10212). Catalysed by 5-(hydroxymethyl)furfural/furfural oxidase: Msip34_0111.
5-Hydroxymethyl-2-furaldehyde => 2,5-Furandicarboxylate. 5-Hydroxymethyl-2-furaldehyde + 3 Oxygen + 2 H2O <=> 2,5-Furandicarboxylate + 3 Hydrogen peroxide (R10858, EC 1.1.3.47). Catalysed by 5-(hydroxymethyl)furfural/furfural oxidase: Msip34_0111.

The pathway described above: Furfural degradation - Methylovorus glucosotrophus
KEGG pathway mei00365
Class: Metabolism > Xenobiotics biodegradation and metabolism
